A KEGG organism pathway
Organism: Pseudozyma flocculosa (Eukaryotes > Fungi > Basidiomycetes > Ustilaginomycetes)
The steps and any description are KEGG's general ones. This genome's genes are matched to them by orthology.

## Genes
PFL1_05544: hypothetical protein [K03033]
PFL1_00247: hypothetical protein [K06693]
PFL1_03363: hypothetical protein [K03035]
PFL1_03932: hypothetical protein [K03036]
PFL1_01433: hypothetical protein [K03037]
PFL1_02352: hypothetical protein [K03038]
PFL1_01839: hypothetical protein [K03039]
PFL1_05803: hypothetical protein [K03030]
PFL1_04125: hypothetical protein [K03031]
PFL1_04683: hypothetical protein [K10881]
PFL1_01712: hypothetical protein [K03029]
PFL1_05089: hypothetical protein [K03028]
PFL1_04387: hypothetical protein [K03032]
PFL1_00236: hypothetical protein [K03061]
PFL1_01974: hypothetical protein [K03062]
PFL1_02795: hypothetical protein [K03066]
PFL1_00776: hypothetical protein [K03064]
PFL1_01449: hypothetical protein [K03065]
PFL1_06102: hypothetical protein [K03063]
PFL1_03606: hypothetical protein [K06699]
PFL1_06686: hypothetical protein [K02730; EC 3.4.25.1]
PFL1_04733: hypothetical protein [K02726; EC 3.4.25.1]
PFL1_00442: hypothetical protein [K02728; EC 3.4.25.1]
PFL1_05189: hypothetical protein [K02731; EC 3.4.25.1]
PFL1_06255: hypothetical protein [K02729; EC 3.4.25.1]
PFL1_04751: hypothetical protein [K02725; EC 3.4.25.1]
PFL1_04484: hypothetical protein [K02727; EC 3.4.25.1]
PFL1_04163: hypothetical protein [K02738; EC 3.4.25.1]
PFL1_05170: hypothetical protein [K02739; EC 3.4.25.1]
PFL1_06169: hypothetical protein [K02735; EC 3.4.25.1]
PFL1_06700: hypothetical protein [K02734; EC 3.4.25.1]
PFL1_04286: hypothetical protein [K02737; EC 3.4.25.1]
PFL1_02820: hypothetical protein [K02732; EC 3.4.25.1]
PFL1_02695: hypothetical protein [K02736; EC 3.4.25.1]
PFL1_01093: hypothetical protein [K11599]

This pathway is Proteasome - Pseudozyma flocculosa.
KEGG pathway pfp03050
Class: Genetic Information Processing > Folding, sorting and degradation
